Organism: Rosistilla oblonga. Proteins placed by automatic annotation (unreviewed entries).

Sub-pathway: 7,8-dihydrofolate from 2-amino-4-hydroxy-6-hydroxymethyl-7,8-dihydropteridine diphosphate and 4-aminobenzoate
Step 1 of 2: dihydropteroate synthase (EC 2.5.1.15). Genes: folP (Mal33_12100, A0A518IQA3)
  (7,8-dihydropterin-6-yl)methyl diphosphate + 4-aminobenzoate = 7,8-dihydropteroate + diphosphate [RHEA:19949]

Sub-pathway: 5,6,7,8-tetrahydrofolate from 7,8-dihydrofolate
Step 1 of 1: dihydrofolate reductase (EC 1.5.1.3). Genes: folA (Mal33_28400, A0A518IUS9)
  (6S)-5,6,7,8-tetrahydrofolate + NADP(+) = 7,8-dihydrofolate + NADPH + H(+) [RHEA:15009]

Not placed at a step:
Other members. Genes: folK (Mal33_28490, A0A518IUT4), dhfrIII (Mal33_34700, A0A518IWI8)

Pathway: tetrahydrofolate biosynthesis (cofactor biosynthesis) in Rosistilla oblonga.
